Phosphotransferase system (PTS) - Priestia megaterium QM B1551
KEGG pathway bmq02060
Organism: Priestia megaterium QM B1551 (Prokaryotes > Bacteria > Bacilli > Priestia)
Projected from a reference pathway through KEGG orthologs, so not all of it need apply to this organism.
Class: Environmental Information Processing > Membrane transport

The phosphoenolpyruvate (PEP)-dependent phosphotransferase system (PTS) is a major mechanism used by bacteria for uptake of carbohydrates, particularly hexoses, hexitols, and disaccharides, where the source of energy is from PEP. The PTS consists of two general components, enzyme I (EI) and histidine phosphocarrier protein (HPr), and of membrane-bound sugar specific permeases (enzymes II). Each enzyme II (EII) complex consists of one or two hydrophobic integral membrane domains (domains C and D) and two hydrophilic domains (domains A and B). EII complexes may exist as distinct proteins or as a single multidomain protein. The PTS catalyzes the uptake of carbohydrates and their conversion into their respective phosphoesters during transport. There are four successive phosphoryl transfers in the PTS. Initial autophosphorylation of EI, using PEP as a substrate, is followed by transfer of the phosphoryl group from EI to HPr. EIIA catalyzes the self-phosphoryl transfer from HPr after which the phosphoryl group is transferred to histidine or cysteine residues of EIIB. The sugar is transported through the membrane-bound EIIC and is phosphorylated by the appropriate sugar-specific EIIB.

[Interactions and regulation (reference wiring, genes placed by orthology)]
ptsI activates ptsH by phosphorylation.
ptsH activates ptbA, nagE, sacP/BMQ_4017 [scrA], BMQ_3353 [bglF], the complex of scrA + ptbA, the complex of licC/BMQ_1013 [celB] + licB/BMQ_1012 [celA] + licA, BMQ_0202 [mtlA], the complex of levG + levF + levE + levD, the complex of gatB + gatC + gatA, the complex of BMQ_1023 [ulaA] + BMQ_1022 [ulaB] and ptsG by phosphorylation.
ptbA is linked to D-Glucose 6-phosphate (relation type not given).
ptsG is linked to D-Glucose 6-phosphate (relation type not given).
nagE is linked to N-Acetyl-D-glucosamine 6-phosphate (relation type not given).
ptbA is linked to Maltose 6'-phosphate/D-Glucose 6-phosphate (relation type not given).
The complex of levG + levF + levE + levD is linked to D-Fructose 1-phosphate (relation type not given).
BMQ_3353 [bglF] is linked to Arbutin 6-phosphate/Salicin 6-phosphate (relation type not given).
sacP/BMQ_4017 [scrA] is linked to Sucrose 6-phosphate (relation type not given).
ptbA is linked to Arbutin 6-phosphate/Salicin 6-phosphate/6-Phospho-beta-D-glucosyl-(1,4)-D-glucose (relation type not given).
ptbA is linked to N-Acetylmuramic acid 6-phosphate (relation type not given).
The complex of scrA + ptbA is linked to alpha,alpha'-Trehalose 6-phosphate (relation type not given).
The complex of gatB + gatC + gatA is linked to Galactitol 1-phosphate (relation type not given).
BMQ_0202 [mtlA] is linked to D-Mannitol 1-phosphate (relation type not given).
The complex of BMQ_1023 [ulaA] + BMQ_1022 [ulaB] is linked to L-Ascorbate 6-phosphate (relation type not given).
The complex of licC/BMQ_1013 [celB] + licB/BMQ_1012 [celA] + licA is linked to N,N'-Diacetylchitobiose 6'-phosphate/6-Phospho-beta-D-glucosyl-(1,4)-D-glucose (relation type not given).
ptsH activates fruA by phosphorylation.
D-Glucose is linked to ptbA (relation type not given).
pfkB is linked to beta-D-Fructose 1,6-bisphosphate (relation type not given).
N-Acetyl-D-glucosamine is linked to nagE (relation type not given).
Maltose/D-Glucose is linked to ptbA (relation type not given).
D-Glucose/D-Glucoside is linked to ptsG (relation type not given).
D-Fructose is linked to the complex of levG + levF + levE + levD (relation type not given).
Sucrose is linked to sacP/BMQ_4017 [scrA] (relation type not given).
Arbutin/Salicin is linked to BMQ_3353 [bglF] (relation type not given).
Arbutin/Salicin/Cellobiose is linked to ptbA (relation type not given).
alpha,alpha-Trehalose is linked to the complex of scrA + ptbA (relation type not given).
N-Acetylmuramate is linked to ptbA (relation type not given).
Galactitol is linked to the complex of gatB + gatC + gatA (relation type not given).
Mannitol is linked to BMQ_0202 [mtlA] (relation type not given).
Ascorbate is linked to the complex of BMQ_1023 [ulaA] + BMQ_1022 [ulaB] (relation type not given).
Cellobiose/Chitobiose is linked to the complex of licC/BMQ_1013 [celB] + licB/BMQ_1012 [celA] + licA (relation type not given).

[Genes]
ptsI (BMQ_1304): phosphotransferase system (PTS) enzyme I [K08483; EC 2.7.3.9]
ptsH (BMQ_1303): phosphocarrier protein HPr [K02784]
ptsG (BMQ_1302): PTS system, glucose-specific IIBC component [K20118; EC 2.7.1.199]
ptbA (BMQ_4019): sugar phosphotransferase system, glucose subfamily, IIA component [K02777; EC 2.7.1.-]
nagE (BMQ_1175): PTS system N-acetylglucosamine-specific EIICBA component [K02804; EC 2.7.1.193]
BMQ_5218: phosphotransferase system, IIBC component [K20108; EC 2.7.1.208]
sacP (BMQ_0882): phosphotransferase system (PTS) sucrose-specific enzyme IIBC component [K02810; EC 2.7.1.211]
BMQ_4017: PTS system, sucrose-specific IIBC component [K02810; EC 2.7.1.211]
BMQ_3353: PTS system, beta-glucoside-specific IIABC component [K02757; EC 2.7.1.-]
scrA (BMQ_0956): PTS system trehalose-specific EIIBC component [K02819; EC 2.7.1.201]
BMQ_0202: PTS system, mannitol-specific IIC component [K02800; EC 2.7.1.197]
licA (BMQ_0771): phosphotransferase system (PTS) lichenan-specific enzyme IIA component [K02759; EC 2.7.1.196, 2.7.1.205]
licB (BMQ_0769): phosphotransferase system (PTS) lichenan-specific enzyme IIB component [K02760; EC 2.7.1.196, 2.7.1.205]
BMQ_1012: PTS system, diacetylchitobiose-specific IIB component [K02760; EC 2.7.1.196, 2.7.1.205]
licC (BMQ_0770): phosphotransferase system (PTS) lichenan-specific enzyme IIC component [K02761]
BMQ_1013: Lichenan permease IIC component [K02761]
levD (BMQ_1588): phosphotransferase system (PTS) fructose-specific enzyme IIA component [K11194; EC 2.7.1.202]
levE (BMQ_1589): phosphotransferase system (PTS) fructose-specific enzyme IIB component [K11195; EC 2.7.1.202]
levF (BMQ_1590): phosphotransferase system (PTS) fructose-specific enzyme IIC component [K11196]
levG (BMQ_1591): phosphotransferase system (PTS) fructose-specific enzyme IID component [K02771]
gatA (BMQ_3204): PTS system, galactitol-specific IIA component [K02773; EC 2.7.1.200]
gatB (BMQ_3202): PTS system, galactitol-specific IIB component [K02774; EC 2.7.1.200]
gatB (BMQ_3203): PTS system, galactitol-specific IIB component [K02774; EC 2.7.1.200]
gatC (BMQ_3201): PTS system, galactitol-specific IIC component [K02775]
BMQ_1022: PTS system, lactose/cellobiose specific IIB subunit family protein [K02822; EC 2.7.1.194]
BMQ_1023: Putative sugar-specific permease [K03475]
fruA (BMQ_2132): phosphotransferase system (PTS) fructose-specific enzyme IIABC component [K02770; EC 2.7.1.202]
pfkB (BMQ_2131): putative 1-phosphofructokinase [K00882; EC 2.7.1.56]
